Organism: Bizionia argentinensis JUB59. Proteins placed by automatic annotation (unreviewed entries).

Member: 3-hydroxyacyl-CoA dehydrogenase (EC 1.1.1.35). Genes: BZARG_1479 (G2EC55)
  a (3S)-3-hydroxyacyl-CoA + NAD(+) = a 3-oxoacyl-CoA + NADH + H(+) [RHEA:22432]

Pathway: fatty acid beta-oxidation (lipid metabolism) in Bizionia argentinensis JUB59.
